# Chromatin organisation > post-translational histone modification > histone acetylation > HD1-type histone deacetylase family > class-III histone deacetylase

Organism: Physcomitrium patens
Source: MapMan bin assignment (MapMan store resource 542)

Genes assigned to this bin (3):
- pp3c14_22810v3.1
- pp3c16_3940v3.1
- pp3c6_24640v3.1

Identifier: 12.3.2.3.3
Parent bin: Chromatin organisation > post-translational histone modification > histone acetylation > HD1-type histone deacetylase family
